MapMan bin: Photosynthesis > photophosphorylation > photosystem II > PS-II complex
Species: Miscanthus sinensis
Database: MapMan bin assignment (PLAZA 5.0)
Identifier: 1.1.1.2
Parent bin: Photosynthesis > photophosphorylation > photosystem II
Child terms with annotated genes: Photosynthesis > photophosphorylation > photosystem II > PS-II complex > reaction center complex (6); Photosynthesis > photophosphorylation > photosystem II > PS-II complex > component PsbTn (2); Photosynthesis > photophosphorylation > photosystem II > PS-II complex > component PsbW (4); Photosynthesis > photophosphorylation > photosystem II > PS-II complex > component PsbX (4); Photosynthesis > photophosphorylation > photosystem II > PS-II complex > component PsbY (2); Photosynthesis > photophosphorylation > photosystem II > PS-II complex > oxygen-evolving center (OEC) extrinsic components (5); Photosynthesis > photophosphorylation > photosystem II > PS-II complex > component PsbJ (2); Photosynthesis > photophosphorylation > photosystem II > PS-II complex > component PsbK (3); Photosynthesis > photophosphorylation > photosystem II > PS-II complex > component PsbL (2); Photosynthesis > photophosphorylation > photosystem II > PS-II complex > component PsbM (2); Photosynthesis > photophosphorylation > photosystem II > PS-II complex > component PsbR (3)

Photosynthesis > photophosphorylation > photosystem II > PS-II complex > reaction center complex (6):
Misin02G346000, Misin13G172100, Misin16G045100, Misin19G214300, MisinT254700, MisinT338500

Photosynthesis > photophosphorylation > photosystem II > PS-II complex > component PsbTn (2):
Misin08G179600 Misin07G383800

Photosynthesis > photophosphorylation > photosystem II > PS-II complex > component PsbW (4):
Misin03G163600, Misin05G290100, Misin16G196000, Misin17G195800

Photosynthesis > photophosphorylation > photosystem II > PS-II complex > component PsbX (4):
Misin06G040600, Misin03G348800, Misin05G051900, Misin04G391200

Photosynthesis > photophosphorylation > photosystem II > PS-II complex > component PsbY (2):
- Misin07G188700
- Misin13G016200

Photosynthesis > photophosphorylation > photosystem II > PS-II complex > oxygen-evolving center (OEC) extrinsic components (5):
- Misin03G017500
- Misin04G040800
- Misin04G312500
- Misin18G241600
- Misin19G250300

Photosynthesis > photophosphorylation > photosystem II > PS-II complex > component PsbJ (2):
Misin19G214100 MisinT338300

Photosynthesis > photophosphorylation > photosystem II > PS-II complex > component PsbK (3):
Misin01G415300 Misin12G083900 Misin09G026500

Photosynthesis > photophosphorylation > photosystem II > PS-II complex > component PsbL (2):
Misin19G214200, MisinT338400

Photosynthesis > photophosphorylation > photosystem II > PS-II complex > component PsbM (2):
Misin09G192600, Misin13G121900

Photosynthesis > photophosphorylation > photosystem II > PS-II complex > component PsbR (3):
- Misin03G015500
- Misin07G135200
- MisinT161400
